Pathway: Propanoate metabolism - Candidatus Ishikawaella capsulata
KEGG pathway icp00640
Organism: Candidatus Ishikawaella capsulata (Prokaryotes > Bacteria > Enterobacteria > Ishikawella)
Genes are placed on KEGG's reference pathway by orthology. The organism may not use every step.
Class: Metabolism > Carbohydrate metabolism

[Reactions]
- Propanoyl phosphate <=> Propanoyl-CoA. Propanoyl-CoA + Orthophosphate <=> Propanoyl phosphate + CoA (R00921, EC 2.3.1.8). Catalysed by phosphate acetyltransferase: pta (ICMP_046).
- Enzyme N6-(dihydrolipoyl)lysine => Enzyme N6-(lipoyl)lysine. Enzyme N6-(dihydrolipoyl)lysine + NAD+ <=> Enzyme N6-(lipoyl)lysine + NADH + H+ (R07618, EC 1.8.1.4). Catalysed by dihydrolipoyl dehydrogenase: lpd (ICMP_384).
- Propanoate <=> Propanoyl phosphate. ATP + Propanoate <=> ADP + Propanoyl phosphate (R01353, EC 2.7.2.1). Catalysed by acetate kinase: ackA (ICMP_047).
- Acetyl-CoA => Malonyl-CoA. ATP + Acetyl-CoA + HCO3- <=> ADP + Orthophosphate + Malonyl-CoA (R00742, EC 6.4.1.2). Catalysed by acetyl-CoA carboxylase, biotin carboxylase subunit: accC (ICMP_191); acetyl-CoA carboxylase carboxyl transferase subunit alpha: accA (ICMP_194); acetyl-CoA carboxylase carboxyl transferase subunit beta: accD (ICMP_042); acetyl-CoA carboxylase biotin carboxyl carrier protein: accB (ICMP_190).
- Succinate <=> Succinyl-CoA. ATP + Succinate + CoA <=> ADP + Orthophosphate + Succinyl-CoA (R00405, EC 6.2.1.5). Catalysed by succinyl-CoA synthetase alpha subunit: sucD (ICMP_482); succinyl-CoA synthetase beta subunit: sucC (ICMP_483).
